Transport in Salinimicrobium xinjiangense DSM 19287
Subsystem of EMBL GEMs Salinimicrobium xinjiangense DSM 19287, a genome-scale metabolic model of Salinimicrobium xinjiangense DSM 19287. It holds 58 reactions and 28 genes.
The model file names no subsystems; reactions are grouped by the subsystem or pathway that their identifiers have in BiGG, VMH, KEGG or MetaCyc, so a group may be only a fragment of its pathway.

reaction | equation | compartment | EC | gene rule | PMID
L arabinitol transport via passive diffusion | L Arabinitol [extracellular space] <-> L Arabinitol [cytosol] | several | - | - | -
4 aminobenzoate extracellular to cytosol | 4-Aminobenzoate [extracellular space] <-> 4-Aminobenzoate [cytosol] | several | - | - | -
Adenosine transport in via proton symport | Adenosine [extracellular space] + H+ [extracellular space] -> Adenosine [cytosol] + H+ [cytosol] | several | - | WP_029037858.1 | -
L-arabinose transport via proton symport | L-Arabinose [extracellular space] + H+ [extracellular space] <-> L-Arabinose [cytosol] + H+ [cytosol] | several | - | - | -
L aspartate reversible transport via proton symport | L-Aspartate [extracellular space] + H+ [extracellular space] <-> L-Aspartate [cytosol] + H+ [cytosol] | several | - | WP_029036940.1 | -
Calcium efflux  via ABC system | ATP [cytosol] + Calcium [cytosol] + H2O [cytosol] -> ADP [cytosol] + H+ [cytosol] + Phosphate [cytosol] + Calcium [extracellular space] | several | 3.6.3, 3.6.3.8 | WP_029036926.1 | -
Cadminum transport out via antiport | Cadmium [cytosol] + H+ [extracellular space] + Potassium [extracellular space] -> H+ [cytosol] + Potassium [cytosol] + Cadmium [extracellular space] | several | - | WP_029036854.1 | -
Citrate transport in via Ni complex | Citrate [extracellular space] + H+ [extracellular space] + Nickel [extracellular space] -> Citrate [cytosol] + H+ [cytosol] + Nickel [cytosol] | several | - | - | -
Cobalt (Co+2) transport via diffusion (extracellular to cytoplasm) | Co2+ [cytosol] <-> Co2+ [extracellular space] | several | - | WP_029036175.1 | -
Copper export via ATPase | ATP [cytosol] + Cu2+ [cytosol] + H2O [cytosol] -> ADP [cytosol] + H+ [cytosol] + Phosphate [cytosol] + Cu2+ [extracellular space] | several | 3.6.3.4 | WP_084625631.1 | -
Cytidine transport in via proton symport | Cytidine [extracellular space] + H+ [extracellular space] -> Cytidine [cytosol] + H+ [cytosol] | several | - | WP_029037858.1 | -
D-alanine transport via proton symport | D-Alanine [extracellular space] + H+ [extracellular space] <-> D-Alanine [cytosol] + H+ [cytosol] | several | - | WP_029038526.1 or WP_029038809.1 | -
Dodecanoate transport via proton symport | Dodecanoate (n-C12:0) [periplasm] + H+ [periplasm] -> Dodecanoate (n-C12:0) [cytosol] + H+ [cytosol] | several | - | - | -
Dextrin transport in via proton symport | H+ [extracellular space] + Dextrin [extracellular space] -> H+ [cytosol] + Dextrin [cytosol] | several | - | - | -
D-serine transport via proton symport | H+ [extracellular space] + D-Serine [extracellular space] <-> H+ [cytosol] + D-Serine [cytosol] | several | - | WP_029038809.1 | -
Iron (II) transport via ABC system | ATP [cytosol] + H2O [cytosol] + Fe2+ [extracellular space] -> ADP [cytosol] + Fe2+ [cytosol] + H+ [cytosol] + Phosphate [cytosol] | several | - | WP_029036279.1 | -
Folate transport via proton simport | H+ [extracellular space] + Folate [extracellular space] <-> H+ [cytosol] + Folate [cytosol] | several | - | - | -
Fumarate reversible transport via symport | Fumarate [extracellular space] + H+ [extracellular space] <-> Fumarate [cytosol] + H+ [cytosol] | several | - | - | -
D galactose transport in via proton symport | D-Galactose [extracellular space] + H+ [extracellular space] -> D-Galactose [cytosol] + H+ [cytosol] | several | - | WP_029038262.1 | -
Galactitol transport via PEP:Pyr PTS | Phosphoenolpyruvate [cytosol] + Galactitol [extracellular space] -> Galactitol 1-phosphate [cytosol] + Pyruvate [cytosol] | several | - | - | -
D gluconate transport via proton symport | H+ [extracellular space] + D Gluconate [extracellular space] -> H+ [cytosol] + D Gluconate [cytosol] | several | - | WP_029036119.1 | -
D-gluconate transport via proton symport, reversible | D-Gluconate [extracellular space] + H+ [extracellular space] <-> D-Gluconate [cytosol] + H+ [cytosol] | several | - | WP_029036119.1 | -
Glucan transport via ATP transporter | ATP [cytosol] + H2O [cytosol] + Beta-1,3/1,4-glucan (Barley, n=6, Glc beta1->3,4 Glc) [extracellular space] -> ADP [cytosol] + H+ [cytosol] + Phosphate [cytosol] + Beta-1,3/1,4-glucan (Barley, n=6, Glc beta1->3,4 Glc) [cytosol] | several | - | - | -
Glucan transport via ATP transporter | ATP [cytosol] + H2O [cytosol] + Beta-1,3/1,4-glucan (Barley, n=4, Glc beta1->3,4 Glc) [extracellular space] -> ADP [cytosol] + H+ [cytosol] + Phosphate [cytosol] + Beta-1,3/1,4-glucan (Barley, n=4, Glc beta1->3,4 Glc) [cytosol] | several | - | - | -
L glutamate transport via proton symport  reversible | L-Glutamate [extracellular space] + H+ [extracellular space] <-> L-Glutamate [cytosol] + H+ [cytosol] | several | - | WP_029036072.1 or WP_029036940.1 or WP_029038649.1 | -
Na+/glutamate symport | L-Glutamate [extracellular space] + Sodium [extracellular space] -> L-Glutamate [cytosol] + Sodium [cytosol] | several | - | WP_029036940.1 or WP_029038649.1 | -
Glycine betaine transport via proton symport, reversible | Glycine betaine [extracellular space] + H+ [extracellular space] <-> Glycine betaine [cytosol] + H+ [cytosol] | several | - | WP_029036932.1 | -
Hexadecanoate transport via proton symport | H+ [periplasm] + Hexadecanoate (n-C16:0) [periplasm] -> H+ [cytosol] + Hexadecanoate (n-C16:0) [cytosol] | several | - | WP_029037431.1 | -
L histidine reversible transport via proton symport | H+ [extracellular space] + L-Histidine [extracellular space] <-> H+ [cytosol] + L-Histidine [cytosol] | several | - | WP_029036103.1 | -
Indoleacetaldehyde transport  extracellular | Indole 3 acetaldehyde [cytosol] <-> Indole 3 acetaldehyde [extracellular space] | several | - | - | -
Inositol transport in via proton symport | H+ [extracellular space] + Myo-Inositol [extracellular space] <-> H+ [cytosol] + Myo-Inositol [cytosol] | several | - | - | -
Potassium transport via uniport (facilitated diffusion) | Potassium [extracellular space] -> Potassium [cytosol] | several | - | WP_029037990.1 or (WP_029038392.1 and WP_051205436.1) | -
Laminoribiose transport via ABC-transporter | ATP [cytosol] + H2O [cytosol] + Laminaribiose [extracellular space] -> ADP [cytosol] + H+ [cytosol] + Phosphate [cytosol] + Laminaribiose [cytosol] | several | - | - | -
L lysine transport out via proton antiport reversible | L-Lysine [cytosol] + H+ [extracellular space] -> H+ [cytosol] + L-Lysine [extracellular space] | several | - | WP_037373906.1 | -
MALTHPabc | ATP [cytosol] + H2O [cytosol] + Maltoheptaose [extracellular space] -> ADP [cytosol] + H+ [cytosol] + Maltoheptaose [cytosol] + Phosphate [cytosol] | several | - | - | -
Maltohexaose transport via ABC system | ATP [cytosol] + H2O [cytosol] + Maltohexaose [extracellular space] -> ADP [cytosol] + H+ [cytosol] + Maltohexaose [cytosol] + Phosphate [cytosol] | several | - | - | -
Magnesium transport in/out via permease (no H+) | Magnesium [extracellular space] -> Magnesium [cytosol] | several | - | WP_029036175.1 or WP_029037594.1 | -
Manganese transport in via proton symport | H+ [extracellular space] + Mn2+ [extracellular space] -> H+ [cytosol] + Mn2+ [cytosol] | several | - | WP_029035948.1 | -
Ammonia ireversible transport (periplasm) | H+ [periplasm] + Ammonium [periplasm] -> H+ [cytosol] + Ammonium [cytosol] | several | - | WP_029036710.1 | -
O-antigen unit (O5) translocase | H+ [periplasm] + Undecaprenyl diphosphate galactose-rhamnose-mannose-abequose-acetyl [cytosol] -> H+ [cytosol] + Undecaprenyl diphosphate galactose-rhamnose-mannose-abequose-acetyl [periplasm] | several | - | - | -
O-antigen unit (O5) translocase | Undecaprenyl diphosphate galactose-rhamnose-mannose-abequose-acetyl [periplasm] -> Undecaprenyl diphosphate galactose-rhamnose-mannose-abequose-acetyl [extracellular space] | several | - | - | -
Octadecanoate transport via proton symport | H+ [periplasm] + Octadecanoate (n-C18:0) [periplasm] -> H+ [cytosol] + Octadecanoate (n-C18:0) [cytosol] | several | - | - | -
Octadecenoate transport via proton symport | H+ [periplasm] + Octadecenoate (n-C18:1) [periplasm] -> H+ [cytosol] + Octadecenoate (n-C18:1) [cytosol] | several | - | - | -
Pdima translocase | Phthiocerol dimycocerosate A (Mtb) [cytosol] -> Phthiocerol dimycocerosate A (Mtb) [extracellular space] | several | - | - | -
Phosphate transport via ABC system | ATP [cytosol] + H2O [cytosol] + Phosphate [extracellular space] -> ADP [cytosol] + H+ [cytosol] + 2 Phosphate [cytosol] | several | 3.6.3.27 | WP_051205564.1 | -
Phosphate transport in/out via three Na+ symporter | 3 Sodium [extracellular space] + Phosphate [extracellular space] -> 3 Sodium [cytosol] + Phosphate [cytosol] | several | - | WP_029037523.1 | -
Inorganic diphosphatase (sodium translocation) | H2O [cytosol] + Sodium [cytosol] + Diphosphate [cytosol] -> H+ [cytosol] + 2 Phosphate [cytosol] + Sodium [extracellular space] | several | - | WP_051205367.1 | -
Sulfate transport in via proton symport | H+ [extracellular space] + Sulfate [extracellular space] -> H+ [cytosol] + Sulfate [cytosol] | several | - | WP_029036897.1 | -
Sulfur diffusion | Sulfur [extracellular space] <-> Sulfur [cytosol] | several | - | none (spontaneous) | -
Succinate efflux via proton symport | H+ [cytosol] + Succinate [cytosol] -> H+ [extracellular space] + Succinate [extracellular space] | several | - | - | -
Thymidine transport in via proton symport | H+ [extracellular space] + Thymidine [extracellular space] -> H+ [cytosol] + Thymidine [cytosol] | several | - | WP_029037858.1 | -
Trehalose transport via PEP:Pyr PTS | Phosphoenolpyruvate [cytosol] + Trehalose [extracellular space] -> Pyruvate [cytosol] + Alpha,alpha'-Trehalose 6-phosphate [cytosol] | several | 2.7.1.69 | - | -
Tetradecanoate transport via proton symport | H+ [periplasm] + Tetradecanoate (n-C14:0) [periplasm] -> H+ [cytosol] + Tetradecanoate (n-C14:0) [cytosol] | several | - | - | -
Xylotriose ABC transport | ATP [cytosol] + H2O [cytosol] + Xylotriose [extracellular space] -> ADP [cytosol] + H+ [cytosol] + Phosphate [cytosol] + Xylotriose [cytosol] | several | - | - | -
Oligo-xylan ABC transport | ATP [cytosol] + H2O [cytosol] + Xylan (4 backbone units, 1 glcur side chain) [extracellular space] -> ADP [cytosol] + H+ [cytosol] + Phosphate [cytosol] + Xylan (4 backbone units, 1 glcur side chain) [cytosol] | several | - | - | -
Xylobiose ABC transport | ATP [cytosol] + H2O [cytosol] + Xylobiose [extracellular space] -> ADP [cytosol] + H+ [cytosol] + Phosphate [cytosol] + Xylobiose [cytosol] | several | - | - | -
D-xylose transport in via proton symport | H+ [extracellular space] + D-Xylose [extracellular space] -> H+ [cytosol] + D-Xylose [cytosol] | several | - | WP_029036529.1 | -
Zinc transport out via antiport | Zinc [cytosol] + H+ [extracellular space] + Potassium [extracellular space] -> H+ [cytosol] + Potassium [cytosol] + Zinc [extracellular space] | several | - | WP_029036854.1 | -